Organism: Setaria viridis
Source: MapMan bin assignment (PLAZA 5.0)

Genes assigned to this bin (1):
- LOC117857238 (NPL4-like protein)

MapMan bin: Protein homeostasis > ubiquitin-proteasome system > membrane-associated protein degradation > CDC48-NPL4-UFD1 chaperone complex > component NPL4
Identifier: 19.2.4.1.3
Parent bin: Protein homeostasis > ubiquitin-proteasome system > membrane-associated protein degradation > CDC48-NPL4-UFD1 chaperone complex
